CTP biosynthesis via de novo pathway in Neurospora tetrasperma FGSC 2508

Class: Pyrimidine metabolism. Proteins placed by automatic annotation (unreviewed entries).

Sub-pathway: CTP from UDP
Step 2 of 2: CTP synthase (glutamine hydrolyzing) (EC 6.3.4.2). Genes: NEUTE1DRAFT_122293 (F8MMU1)
  UTP + L-glutamine + ATP + H2O = CTP + L-glutamate + ADP + phosphate + 2 H(+) [RHEA:26426]
